One subsystem of Rhizophagus_irregularis_DAOM_181602=DAOM_197198_GEM (pwendering/RhiirGEM), a genome-scale metabolic model of Rhizophagus irregularis DAOM 181602=DAOM 197198: 207 reactions and 166 genes (part 2 of 2).

- l_aspartate + h_plus -> beta_alanine + co2 in the cytoplasm. l aspartate 1 carboxy lyase (EC 4.1.1.11), encoded by OCT59_007985.
- 3 methyl 2 oxobutanoate + h_plus -> co2 + isobutanal in the cytoplasm. pyruvate decarboxylase (EC 4.1.1.72), encoded by OCT59_014553. direction_from_MetaCyc; Gibbs_energy_from_MetaCyc
- s methyl 5 thio d ribose 1 phosphate -> methylthioribulose 1 phosphate in the cytoplasm. methylthioribose 1 phosphate isomerase (EC 5.3.1.23), encoded by OCT59_016742. MTNA, Bacillus subtilis, A. th.
- methylthioribulose 1 phosphate -> 2 3 diketo5 methylthio 1 phosphopentane + h2o in the cytoplasm. s methyl 5 thio d ribulose 1 phosphate hydro lyase (EC 4.2.1.109), encoded by OCT59_019635.
- 2_isopropylmalate <-> h2o + 2_isopropylmaleate in the cytoplasm. 2 isopropylmalate hydro lyase (EC 4.2.1.33), encoded by OCT59_030175 and OCT59_029567.
- h2o + 2_isopropylmaleate <-> 3_isopropylmalate in the cytoplasm. 3 isopropylmalate hydro lyase (EC 4.2.1.33), encoded by OCT59_030175 and OCT59_029567.
- nad + 3_isopropylmalate -> nadh + h_plus + 2 isopropyl 3 oxosuccinate in the cytoplasm. 3 isopropylmalate nad oxidoreductase (EC 1.1.1.85), encoded by OCT59_030175. direction_from_MetaCyc
- acetyl_coa + l_serine -> o acetyl l serine + coa in the cytoplasm. acetyl-coa l serine o acetyltransferase (EC 2.3.1.30), encoded by OCT59_003144. Streptomyces lavendulae lavendulae dcsE
- o acetyl l serine + h2s -> acetate + l_cysteine + h_plus in the cytoplasm. o3 acetyl l serine hydrogen sulfide 2 amino 2 carboxyethyltransferase (EC 2.5.1.47, 2.5.1.65), encoded by OCT59_023153 or OCT59_029549. direction_from_MetaCyc
- o2 + h2o + sarcosine -> glycine + formaldehyde + h2o2 in the cytoplasm. sarcosine oxygen oxidoreductase demethylating (EC 1.5.3.1), encoded by OCT59_005406.
- homocysteine + 5_methyltetrahydrofolate -> l_methionine + tetrahydrofolate in the cytoplasm. 5 methyltetrahydrofolate l homocysteine s methyltransferase (EC 2.1.1.13), encoded by OCT59_018200. direction_from_MetaCyc
- cystathionine + h2o -> homocysteine + nh3 + pyruvate in the cytoplasm. cystathionine beta lyase (EC 4.4.1.13), encoded by OCT59_004354.
- h2o + l_cystathionine -> homocysteine + nh3 + pyruvate in the cytoplasm. l cystathionine l homocysteine lyase pyruvate forming (EC 4.4.1.13), encoded by OCT59_018152. direction_from_MetaCyc
- 4 methylthio 2 oxobutyrate + h2o -> 2 co2 + h_plus + ethene + methanethiol in the cytoplasm. r1577_c0, no gene assigned. spontaneous; not balanced for charge
- nadp + h2o + 4_oxobutanoate -> succinate + nadph + 2 h_plus in the cytoplasm. succinate semialdehyde nadp plus oxidoreductase (EC 1.2.1.16, 1.2.1.79), encoded by OCT59_020576. direction_from_MetaCyc
- nad + h2o + 4_oxobutanoate -> succinate + nadh + 2 h_plus in the cytoplasm. succinate semialdehyde nad plus oxidoreductase (EC 1.2.1.16, 1.2.1.24), encoded by OCT59_020576. direction_from_MetaCyc
- l_glutamine + h2o -> nh3 + l_glutamate in the cytoplasm. l glutamine amidohydrolase (EC 3.5.1.2, 3.5.1.38), encoded by (OCT59_005344 and OCT59_019636) or (OCT59_006508 and OCT59_004382). Sc-Cpa1,Cpa2,Sno1, Snz1
- l_asparagine + h2o -> nh3 + l_aspartate in the cytoplasm. l asparagine amidohydrolase (EC 3.5.1.1), encoded by OCT59_022406. direction_from_MetaCyc
- l_aspartate + carbamoylphosphate <-> phosphate + n carbamoyl l aspartate in the cytoplasm. carbamoyl phosphate l aspartate carbamoyltransferase (EC 2.1.3.2), encoded by OCT59_016407 or OCT59_019636.
- l_aspartate + atp <-> 4 phospho l aspartate + adp in the cytoplasm. atp l aspartate 4 phosphotransferase (EC 2.7.2.4), encoded by OCT59_014572.
- phosphoserine + h2o -> phosphate + l_serine in the cytoplasm. o phospho l serine phosphohydrolase (EC 3.1.3.3), encoded by OCT59_007356. direction_from_MetaCyc
- l_serine + indole -> l_tryptophan + h2o in the cytoplasm. l serine hydro lyase adding indole l tryptophan forming (EC 4.2.1.122, 4.2.1.20), encoded by OCT59_005384.
- l_serine -> nh3 + pyruvate in the cytoplasm. l serine ammonia lyase (EC 4.3.1.17, 4.3.1.19), encoded by OCT59_007356.
- l histidinol phosphate + h2o <-> phosphate + l_histidinol in the cytoplasm. l histidinol phosphate phosphohydrolase (EC 3.1.3.15), encoded by OCT59_023141.
- nad + l_histidinol -> nadh + h_plus + l_histidinal in the cytoplasm. l histidinol nad plus oxidoreductase (EC 1.1.1.23), encoded by OCT59_028343.
- nad + h2o + l_histidinal -> nadh + l_histidine + 2 h_plus in the cytoplasm. l histidinal nad plus oxidoreductase (EC 3.5.4.19), encoded by OCT59_009271.
- nadp + l_arogenate -> co2 + nadph + l_tyrosine in the cytoplasm. l arogenate nadp oxidoreductase (EC 1.3.1.78), encoded by OCT59_023106.
- prephenate + nadp -> p_hydroxyphenylpyruvate + co2 + nadph in the cytoplasm. prephenate nadp plus oxidoreductase decarboxylating, encoded by OCT59_023106.
- l gamma glutamyl l alanine -> l_alanine + 5_oxoproline in the cytoplasm. gamma glutamylcyclotransferase (EC 4.2.1.9), encoded by OCT59_029508.
- 3_hydroxyanthranilate + o2 <-> 2 amino 3 carboxymuconate semialdehyde in the cytoplasm. 3 hydroxyanthranilate oxygen 3 4 oxidoreductase decyclizing (EC 1.13.11.6), encoded by OCT59_008244.
- 2 amino 3 carboxymuconate semialdehyde -> quinolinate + h2o in the cytoplasm. quinolinate synthesis, no gene assigned.
- o succinyl l homoserine + h2o -> nh3 + succinate + 2_oxobutyrate + h_plus in the cytoplasm. o succinyl l homoserine succinate lyase deaminating 2 oxobutanoate forming (EC 2.5.1.48), encoded by OCT59_018399. direction_from_MetaCyc
- 5 phospho alpha d ribose 1 diphosphate + atp <-> phosphoribosyl_atp + ppi in the cytoplasm. 1 5 phospho d ribosyl atp diphosphate phospho alpha d ribosyl transferase (EC 2.4.2.17), encoded by OCT59_028315.
- phosphoribosyl_atp + h2o -> phosphoribosyl_amp + ppi in the cytoplasm. phosphoribosyl atp pyrophosphohydrolase (EC 3.5.4.19), encoded by OCT59_019635 or OCT59_028343.
- phosphoribosyl_amp + h2o <-> phosphoribosylformiminoaicar_phosphate in the cytoplasm. 1 5 phospho d ribosyl amp 1 6 hydrolase (EC 3.5.4.19), encoded by OCT59_028343.
- d erythrose 4 phosphate + phosphoenolpyruvate + h2o <-> phosphate + 3 deoxy d arabino heptulosonate 7 phosphate in the cytoplasm. phosphoenolpyruvate d erythrose 4 phosphate c 1 carboxyvinyltransferase phosphate hydrolysing 2 carboxy 2 oxoethyl forming (EC 2.5.1.54), encoded by OCT59_005219 or OCT59_029965. wolfpsort_cytosol
- 3 deoxy d arabino heptulosonate 7 phosphate <-> phosphate + 5_dehydroquinate in the cytoplasm. 2 dehydro 3 deoxy d arabino heptonate 7 phosphate phosphate lyase cyclyzing (EC 4.2.3.4), encoded by OCT59_021636.
- 5_dehydroquinate <-> 3_dehydroshikimate + h2o in the cytoplasm. 3 dehydroquinate hydro lyase (EC 4.2.1.10), encoded by OCT59_021636.
- nad + trans 4 hydroxy l proline -> nadh + 3 hydroxy l 1 pyrroline 5 carboxylate + 2 h_plus in the cytoplasm. trans 4 hydroxy l proline nad plus 5 oxidoreductase (EC 1.5.1.2), encoded by OCT59_025699. direction_from_MetaCyc; contradicting directions in ModelSEED and MetaCyc
- nad + 2 h2o + 3 hydroxy l 1 pyrroline 5 carboxylate -> nadh + 4 hydroxy l glutamate + h_plus in the cytoplasm. l 1 pyrroline 3 hydroxy 5 carboxylate nad plus oxidoreductase (EC 1.2.1.88), encoded by OCT59_023117.
- nadp + trans 4 hydroxy l proline -> nadph + 3 hydroxy l 1 pyrroline 5 carboxylate + 2 h_plus in the cytoplasm. trans 4 hydroxy l proline nadp plus 5 oxidoreductase (EC 1.5.1.2), encoded by OCT59_025699. direction_from_MetaCyc; contradicting directions in ModelSEED and MetaCyc
- nad + 3_aminopropanal + h2o -> beta_alanine + nadh + 2 h_plus in the cytoplasm. 3 aminopropanal nad oxidoreductase (EC 1.2.1.-), encoded by OCT59_001963. irreversible to eliminate SBC
- o succinyl l homoserine + h2s -> homocysteine + succinate + h_plus in the cytoplasm. o4 succinyl l homoserine hydrogen sulfide s 3 amino 3 carboxypropyltransferase (EC 2.5.1.48), encoded by OCT59_018399. irreversible to eliminate SBC
- 2_acetolactate <-> r 3 hydroxy 3 methyl 2 oxobutanoate in the mitochondrion. 2 acetolactate methylmutase m0 (EC 5.4.99.3), encoded by OCT59_004008.
- h_plus + nadph + r 3 hydroxy 3 methyl 2 oxobutanoate <-> nadp + 2 3 dihydroxy isovalerate in the mitochondrion. r 2 3 dihydroxy 3 methylbutanoate nadp plus oxidoreductase m0 (EC 1.1.1.86), encoded by OCT59_004008.
- 2 3 dihydroxy isovalerate -> 3 methyl 2 oxobutanoate + h2o in the mitochondrion. 2 3 dihydroxy 3 methylbutanoate hydro lyase m0 (EC 4.2.1.9), encoded by OCT59_007573.
- nad + 3 methyl 2 oxobutanoate + coa <-> nadh + isobutanoyl_coa + co2 in the mitochondrion. 3 methyl 2 oxobutanoate nad plus oxidoreductase coa mehtylpropanoylating m0 (EC 1.2.1.25), encoded by OCT59_016791.
- 2 isobutanoyl_coa + o2 <-> 2 methacrylyl_coa + 2 h2o in the mitochondrion. 2 methylpropanoyl coa dehydrogenase oxidase m0 (EC 1.3.8.1), encoded by OCT59_014547.
- methacrylyl_coa + h2o <-> s 3 hydroxyisobutanoyl coa in the mitochondrion. s 3 hydroxyisobutyryl coa hydro lyase m0 (EC 4.2.1.17), encoded by OCT59_019927.
- s 3 hydroxyisobutanoyl coa + h2o <-> 3_hydroxyisobutyrate + coa + h_plus in the mitochondrion. s 3 hydroxyisobutyryl coa hydrolase m0 (EC 3.1.2.4), encoded by OCT59_022899.
- nad + 3_hydroxyisobutyrate <-> nadh + 3 oxo 2 methylpropanoate + h_plus in the mitochondrion. 3 hydroxy 2 methylpropanoate nad plus oxidoreductase m0 (EC 1.1.1.31), encoded by OCT59_019384.
- nad + 3 oxo 2 methylpropanoate + coa -> nadh + co2 + h_plus + propionyl_coa in the mitochondrion. 2 methyl 3 oxopropanoate nad plus oxidoreductase m0 (EC 1.2.1.27), encoded by OCT59_017562 or OCT59_022847.
- succinyl_coa + glycine + h_plus <-> 5_aminolevulinate + co2 + coa in the mitochondrion. succinyl coa glycine c succinyltransferase decarboxylating m0 (EC 2.3.1.37), encoded by OCT59_018458 or OCT59_018458.
- acetyl_coa + 2_oxoglutarate + h2o <-> homocitrate + coa + h_plus in the mitochondrion. homocitrate synthase m0 (EC 2.3.3.14), encoded by OCT59_004379.
- homocitrate <-> cis_homoaconitate + h2o in the mitochondrion. 2 hydroxybutane 1 2 4 tricarboxylate hydro lyase m0 (EC 4.2.1.114), encoded by OCT59_029567.
- cis_homoaconitate + h2o <-> homoisocitrate in the mitochondrion. homoisocitrate hydro lyase m0 (EC 4.2.1.114, 4.2.1.36), encoded by OCT59_029567.
- nad + homoisocitrate <-> nadh + h_plus + oxaloglutarate in the mitochondrion. homoisocitrate dehydrogenase m0 (EC 1.1.1.87, 1.1.1.286), encoded by OCT59_028299.
- fad + isovaleryl_coa + h_plus -> fadh2 + dimethylacryloyl_coa in the mitochondrion. 3 methylbutanoyl coa 2 3 oxidoreductase m0 (EC 1.3.8.4), encoded by OCT59_026408. direction_from_MetaCyc
- h2co3 + dimethylacryloyl_coa + atp <-> 3 methylglutaconyl coa + phosphate + adp in the mitochondrion. methylcrotonoyl coa carboxylase m0 (EC 6.4.1.4), encoded by OCT59_013544 and OCT59_017576.
- 3 methylglutaconyl coa + h2o <-> s 3 hydroxy 3 methylglutaryl coa in the mitochondrion. s 3 hydroxy 3 methylglutaryl coa hydro lyase m0 (EC 4.2.1.18), encoded by OCT59_022677.
- coa + h_plus + s 3 hydroxy 3 methylglutaryl coa <-> acetoacetyl_coa + acetyl_coa + h2o in the mitochondrion. hydroxymethylglutaryl coa synthase m0 (EC 2.3.3.10), encoded by OCT59_014642.
- l_glutamate + acetyl_coa -> n acetyl l glutamate + coa + h_plus in the mitochondrion. n acetylglutamate synthase m0 (EC 2.3.1.1), encoded by OCT59_009020. direction_from_ModelSEED
- n acetyl l glutamate + atp <-> adp + n acetylglutamyl phosphate in the mitochondrion. atp n acetyl l glutamate 5 phosphotransferase m0 (EC 2.7.2.8), encoded by OCT59_012186 or OCT59_012186.
- n acetylglutamyl phosphate + 2 h_plus + nadph <-> phosphate + 2 acetamido 5 oxopentanoate + nadp in the mitochondrion. n acetyl l glutamate 5 semialdehyde nadpplus 5 oxidoreductase phosphorylating m0 (EC 1.2.1.38), encoded by OCT59_012186.
- l_glutamate + 2 acetamido 5 oxopentanoate <-> n_acetylornithine + 2_oxoglutarate in the mitochondrion. n2 acetyl l ornithine 2 oxoglutarate aminotransferase m0 (EC 2.6.1.11), encoded by OCT59_016332.
- l_glutamate + n_acetylornithine -> n acetyl l glutamate + ornithine in the mitochondrion. n2 acetyl l ornithine l glutamate n acetyltransferase m0 (EC 2.3.1.35), encoded by OCT59_009020. direction_from_MetaCyc
- carbamoylphosphate + ornithine <-> phosphate + citrulline in the mitochondrion. carbamoyl phosphate l ornithine carbamoyltransferase m0 (EC 2.1.3.3), encoded by OCT59_019634.
- l_glutamate + s3 methyl 2 oxopentanoate <-> l_isoleucine + 2_oxoglutarate in the mitochondrion. l isoleucine 2 oxoglutarate aminotransferase m0 (EC 2.6.1.42), encoded by OCT59_029754.
- l_aspartate + 2_oxoglutarate -> l_glutamate + oxaloacetate in the mitochondrion. l aspartate 2 oxoglutarate aminotransferase m0 (EC 2.6.1.1), encoded by OCT59_022423.
- 2_oxoglutarate + l_leucine <-> l_glutamate + 4 methyl 2 oxopentanoate in the mitochondrion. l leucine 2 oxoglutarate aminotransferase m0 (EC 2.6.1.42, 2.6.1.6), encoded by OCT59_029754.
- nad + 2 h2o + 1 pyrroline 5 carboxylate <-> l_glutamate + nadh + 2 h_plus in the mitochondrion. s 1 pyrroline 5 carboxylate nad plus oxidoreductase (EC 1.2.1.88), encoded by OCT59_023117.
- 2_oxoglutarate + beta_alanine <-> l_glutamate + 3_oxopropanoate in the mitochondrion. beta alanine aminotransferase m0 (EC 2.6.1.-), encoded by OCT59_016332 or OCT59_008184.
- nad + l_glutamate + h2o <-> nh3 + nadh + 2_oxoglutarate + h_plus in the mitochondrion. glutamate dehydrogenase nad m0 (EC 1.4.1.2), encoded by OCT59_012204. Gibbs_energy_from_MetaCyc
- 2_oxoglutarate + 4 hydroxy l glutamate -> l_glutamate + 4 hydroxy 2 oxoglutarate in the mitochondrion. 4 hydroxy l glutamate 2 oxoglutarate aminotransferase m0 (EC 2.6.1.23), encoded by OCT59_022430.
- 2_oxoglutarate + l_proline + o2 <-> succinate + co2 + trans 4 hydroxy l proline in the mitochondrion. l proline 2 oxoglutarate oxygen oxidoreductase 4 hydroxylating m0 (EC 1.14.11.2, 1.14.11.57), encoded by OCT59_016315.
- nadp + trans 4 hydroxy l proline -> 2 h_plus + nadph + 3 hydroxy l 1 pyrroline 5 carboxylate in the mitochondrion. trans 4 hydroxy l proline nadp plus 5 oxidoreductase m0 (EC 1.5.1.2), encoded by OCT59_023117. Gibbs_energy_from_MetaCyc
- h_plus + nadph + r 3 hydroxy 3 methyl 2 oxopentanoate <-> nadp + 2 3 dihydroxy 3 methylvalerate in the mitochondrion. r 2 3 dihydroxy 3 methylpentanoate nadp plus oxidoreductase isomerizing m0 (EC 1.1.1.86), encoded by OCT59_004008.
- 2 3 dihydroxy 3 methylvalerate -> s3 methyl 2 oxopentanoate + h2o in the mitochondrion. dihydroxy acid dehydratase m0 (EC 4.2.1.9), encoded by OCT59_007573.
- nad + 2s 3s 3 hydroxy 2 methylbutanoyl coa <-> nadh + h_plus + 2 methylacetoacetyl coa in the mitochondrion. 2s 3s 3 hydroxy 2 methylbutanoyl coa nad plus oxidoreductase m0 (EC 1.1.1.178, 1.1.1.35), encoded by OCT59_000954.
- h_plus + oxaloglutarate <-> 2_oxoadipate + co2 in the mitochondrion. oxaloglutarate dehydrogenase m0 (EC 1.1.1.87, 1.1.1.286), encoded by OCT59_028299.
- nad + 2_oxoadipate + coa <-> glutaryl_coa + nadh + co2 in the mitochondrion. 2 oxoadipate dehydrogenase complex m0 (EC 1.2.4.2, 1.8.1.4, 2.3.1.61), encoded by OCT59_030090.
- glutaryl_coa + fad + 2 h_plus -> fadh2 + co2 + crotonyl_coa in the mitochondrion. glutaryl coa dehydrogenase m0 (EC 1.3.8.6), encoded by OCT59_011396.
- h2o + crotonyl_coa <-> s 3 hydroxybutanoyl coa in the mitochondrion. crotonyl coa hydratase m0 (EC 4.2.1.150), encoded by (OCT59_030143 or OCT59_012372) and OCT59_022677. Gibbs_energy_from_MetaCyc
- pyruvate + 2_oxobutyrate + h_plus <-> co2 + 2 aceto 2 hydroxybutanoate in the mitochondrion. s 2 aceto 2 hydroxybutanoate pyruvate lyase carboxylating m0 (EC 2.2.1.6), encoded by OCT59_005262.
- 2 aceto 2 hydroxybutanoate <-> r 3 hydroxy 3 methyl 2 oxopentanoate in the mitochondrion. 2 acetolactate mutase m0 (EC 1.1.1.86), encoded by OCT59_004008.
- glycine + h_plus + lipoamide <-> co2 + s8_aminomethyldihydrolipoamide in the mitochondrion. glycine cleavage system p protein m0 (EC 1.4.4.2), encoded by OCT59_005711 or OCT59_016791. Gibbs_energy_from_MetaCyc
- tetrahydrofolate + s8_aminomethyldihydrolipoamide -> nh3 + 5 10 methylenetetrahydrofolate + dihydrolipoamide in the mitochondrion. glycine cleavage system t protein m0 (EC 2.1.2.10), encoded by OCT59_005711 or OCT59_016791 or OCT59_029953. Gibbs_energy_from_MetaCyc
- fad + 2 methylbutanoyl coa + h_plus -> fadh2 + 2 methylcrotonoyl coa in the mitochondrion. 2 methylacyl coa dehydrogenase m0 (EC 1.3.8.4), encoded by OCT59_022879. direction_from_MetaCyc
- 2 methylcrotonoyl coa + h2o <-> 2s 3s 3 hydroxy 2 methylbutanoyl coa in the mitochondrion. 2s 3s 3 hydroxy 2 methylbutanoyl coa hydro lyase m0 (EC 4.2.1.17), encoded by OCT59_003363.
- acetyl_coa + h_plus + propionyl_coa <-> coa + 2 methylacetoacetyl coa in the mitochondrion. acetyl coa propanoyl coa 2 c acetyltransferase m0 (EC 2.3.1.16), encoded by OCT59_025135 or OCT59_014632.
- h2co3 + atp + h_plus + propionyl_coa -> phosphate + adp + d methylmalonyl coa in the mitochondrion. propanoyl coa carbon dioxide ligase adp forming m0 (EC 6.4.1.3), encoded by OCT59_011194 and OCT59_011160.
- d methylmalonyl coa <-> l methylmalonyl coa in the mitochondrion. methylmalonyl coa epimerase m0 (EC 5.1.99.1), encoded by OCT59_014668.
- l methylmalonyl coa <-> succinyl_coa in the mitochondrion. r methylmalonyl coa carbonylmutase m0 (EC 5.4.99.2), encoded by OCT59_030092.
- nad + 2 h2o + 3 hydroxy l 1 pyrroline 5 carboxylate -> nadh + h_plus + 4 hydroxy l glutamate in the mitochondrion. l 1 pyrroline 3 hydroxy 5 carboxylate nad plus oxidoreductase m0 (EC 1.2.1.88), encoded by OCT59_023117. Gibbs_energy_from_MetaCyc
- nad + 4 methyl 2 oxopentanoate + coa <-> isovaleryl_coa + nadh + co2 in the mitochondrion. 4 methyl 2 oxopentanoate nad plus oxidoreductase coa mehtylpropanoylating m0 (EC 1.2.1.25), encoded by OCT59_016791.
- l_threonine -> nh3 + 2_oxobutyrate in the mitochondrion. threonine dehydratase (EC 4.3.1.19), encoded by OCT59_007356.
- o2 + choline -> h2o2 + betaine_aldehyde in the peroxisome. choline oxygen 1 oxidoreductase x0 (EC 1.1.3.17), encoded by OCT59_017889 or OCT59_017883 or OCT59_017902 or OCT59_014156.
- o2 + 1 2 dihydroxy 5 methylsulfanyl pent 1 en 3 one -> 4 methylthio 2 oxobutyrate + formate + h_plus in the cytoplasm. acireductone dioxygenase (EC 1.13.11.54), encoded by OCT59_019748. Gibbs_energy_from_MetaCyc
- l_proline + ubiquinone_6 -> ubiquinol_6 + 1 pyrroline 5 carboxylate in the mitochondrion. proline dehydrogenase m0 (EC 1.5.5.2), encoded by OCT59_000072. Gibbs_energy_from_MetaCyc
- l_glutamate + p_hydroxyphenylpyruvate <-> l_tyrosine + 2_oxoglutarate in the peroxisome. tyrosine transaminase irreversible x0 (EC 2.6.1.1, 2.6.1.5, 2.6.1.57, 2.6.1.9), encoded by OCT59_022430.
- l_aspartate + 2_oxoglutarate <-> l_glutamate + oxaloacetate in the peroxisome. l aspartate 2 oxoglutarate aminotransferase x0 (EC 2.6.1.1), encoded by OCT59_022430.
- 2_oxoglutarate + 4 hydroxy l glutamate <-> l_glutamate + 4 hydroxy 2 oxoglutarate in the peroxisome. 4 hydroxy l glutamate 2 oxoglutarate aminotransferase x0 (EC 2.6.1.23), encoded by OCT59_022430.

Subsystem: Amino acid metabolism